Histidine metabolism in Fervidobacterium changbaicum DSM 17883
Subsystem of EMBL GEMs Fervidobacterium changbaicum DSM 17883, a genome-scale metabolic model of Fervidobacterium changbaicum DSM 17883. It holds 5 reactions and 5 genes.
The model file names no subsystems; reactions are grouped by the subsystem or pathway that their identifiers have in BiGG, VMH, KEGG or MetaCyc, so a group may be only a fragment of its pathway.

1. Histidase r, EC 4.3.1.3
   L-Histidine => Ammonium + Urocanate  (cytosol)
   Genes: WP_033191280.1

2. Urocanase, EC 4.2.1.49
   H2O + Urocanate => 4-Imidazolone-5-propanoate  (cytosol)
   Genes: WP_090222217.1

3. Imidazolonepropionase, EC 3.5.2.7
   H2O + 4-Imidazolone-5-propanoate => H+ + N-Formimidoyl-L-glutamate  (cytosol)
   Genes: WP_033191070.1 or WP_033191543.1

4. N-Formyl-L-glutamate amidohydrolase, EC 3.5.1.68
   H2O + N-Formyl-L-glutamate => Formate + L-Glutamate + 2 H+  (cytosol)

5. Phosphoribosylpyrophosphate synthetase, EC 2.7.6.1
   ATP + Alpha-D-Ribose 5-phosphate <=> AMP + H+ + 5-Phospho-alpha-D-ribose 1-diphosphate  (cytosol)
   Genes: WP_033190968.1